# DNA damage response > DNA-protein crosslink (DPC) repair

Organism: Cucumis sativus L.
Source: MapMan bin assignment (PLAZA 5.0)

DNA damage response > DNA-protein crosslink (DPC) repair > tyrosyl-DNA phosphodiesterase (TDP1) (1):
CsaV3_6G049260

DNA damage response > DNA-protein crosslink (DPC) repair > protein component peptidase (WSS1a) (1):
CsaV3_7G018340

Identifier: 14.10
Parent bin: DNA damage response
Child terms with annotated genes: DNA damage response > DNA-protein crosslink (DPC) repair > tyrosyl-DNA phosphodiesterase (TDP1) (1); DNA damage response > DNA-protein crosslink (DPC) repair > protein component peptidase (WSS1a) (1)
